Organism: Lottiidibacillus patelloidae. Proteins placed by automatic annotation (unreviewed entries).

Other members. Genes: CIB95_13245 (A0A263BQU7)

Pathway: acetoin degradation (ketone degradation) in Lottiidibacillus patelloidae.
